A KEGG organism pathway
Organism: Ephemeroptericola cinctiostellae (Prokaryotes > Bacteria > Betaproteobacteria > Ephemeroptericola)
Derived from the reference map by orthology, which does not show that the pathway is active here.

Genes
* DTO96_102284: Aspartate racemase [K01779; EC 5.1.1.13]

This pathway is Nonribosomal peptide structures - Ephemeroptericola cinctiostellae.
KEGG pathway hyf01054
Class: Metabolism > Metabolism of terpenoids and polyketides
